EMBL GEMs Thermobifida fusca YX: Methionine Metabolism
Organism: Thermobifida fusca YX
16 reactions and 11 genes.
The model file names no subsystems; reactions are grouped by the subsystem or pathway that their identifiers have in BiGG, VMH, KEGG or MetaCyc, so a group may be only a fragment of its pathway.

- Acetyl-CoA + L-Homoserine ⇌ CoA + O Acetyl L homoserine in the cytosol. Homoserine O trans acetylase (EC 2.3.1.31), encoded by metX.
- Hydrogen sulfide + O Acetyl L homoserine → Acetate + H+ + L-Homocysteine in the cytosol. O acetylhomoserine  thiol  lyase (EC 2.5.1.49), encoded by TFU_RS03170.
- S-Adenosyl-L-homocysteine + H2O ⇌ Adenosine + L-Homocysteine in the cytosol. Adenosylhomocysteinase (EC 3.3.1.1), encoded by ahcY.
- L-Homocysteine + L-Serine → L-Cystathionine + H2O in the cytosol. Cystathionine beta synthase (EC 4.2.1.22), encoded by TFU_RS02185.
- L-Cystathionine + H2O → L-Homocysteine + Ammonium + Pyruvate in the cytosol. Cystathionine b-lyase (EC 4.4.1.8), encoded by TFU_RS14040.
- S-Adenosyl-L-methionine + L-Homocysteine → S-Adenosyl-L-homocysteine + H+ + L-Methionine in the cytosol. Homocysteine S-methyltransferase (EC 2.1.1.10), encoded by TFU_RS13590.
- S-Adenosyl-L-methionine + Cytosine ⇌ S-Adenosyl-L-homocysteine + H+ + 5-Methylcytosine in the cytosol. Cytosine 5 methyltransferase (EC 2.1.1.37), no gene assigned.
- ATP + H2O + L-Methionine → S-Adenosyl-L-methionine + Phosphate + Diphosphate in the cytosol. Methionine adenosyltransferase (EC 2.5.1.6), encoded by metK.
- H2O + L-Methionine → 2-Oxobutanoate + Ammonium + Methanethiol in the cytosol. Methionine g lyase (EC 4.4.1.11), encoded by TFU_RS03170.
- Hydrogen peroxide + L-Methionine → H2O + L-Methionine Sulfoxide in the cytosol. Methionine oxidation (spontaneous), spontaneous (no gene).
- L-Methionine Sulfoxide + Reduced thioredoxin → H2O + L-Methionine + Oxidized thioredoxin in the cytosol. L-methionine-S-oxide reductase (EC 1.8.4.14), encoded by (msrA and trxA) or (msrA and trxA).
- Hydrogen peroxide + L-Methionine → H2O + L-methionine-R-sulfoxide in the cytosol. Methionine oxidation 2 (spontaneous), spontaneous (no gene).
- L-methionine-R-sulfoxide + Reduced thioredoxin → H2O + L-Methionine + Oxidized thioredoxin in the cytosol. L-methionine-R-sulfoxide reductase (EC 1.8.4.14), encoded by msrB.
- 5-Methyltetrahydrofolate + L-Homocysteine → H+ + L-Methionine + 5,6,7,8-Tetrahydrofolate in the cytosol. Methionine synthase (EC 2.1.1.13), encoded by metH.
- L-Homoserine + Succinyl-CoA → CoA + O-Succinyl-L-homoserine in the cytosol. Homoserine O-succinyltransferase (EC 2.3.1.46), no gene assigned.
- L-Cysteine + O-Succinyl-L-homoserine → L-Cystathionine + H+ + Succinate in the cytosol. O-succinylhomoserine lyase (L-cysteine) (EC 2.5.1.48), encoded by TFU_RS03170.

Genes: ahcY, TFU_RS03170, TFU_RS14040, TFU_RS02185, TFU_RS13590, metX, metK, metH, msrA, trxA, msrB